One subsystem of EMBL GEMs Thermosinus carboxydivorans Nor1, a genome-scale metabolic model of Thermosinus carboxydivorans Nor1: 12 reactions and 15 genes.
The model file names no subsystems; reactions are grouped by the subsystem or pathway that their identifiers have in BiGG, VMH, KEGG or MetaCyc, so a group may be only a fragment of its pathway.

- Cys-Gly + H2O -> L-Cysteine + Glycine in the cytosol. Alanyl aminopeptidase (cys-gly) (EC 3.4.13.18), encoded by WP_007288039.1 or WP_007290595.1 or WP_007290641.1.
- L-Cysteine + H2O -> Hydrogen sulfide + Ammonium + Pyruvate in the cytosol. Cysteine Desulfhydrase (EC 4.4.1.8), encoded by WP_007289401.1 or WP_007290494.1.
- O-Acetyl-L-serine + Hydrogen sulfide -> Acetate + L-Cysteine + H+ in the cytosol. Cysteine synthase (EC 2.5.1.65), encoded by WP_007288845.1 or WP_007289206.1 or WP_007289436.1 or WP_040683161.1.
- L-Cysteine -> L-Alanine + Sulfur in the cytosol. Cysteine desulfurase, encoded by WP_007290595.1.
- 2-Oxoglutarate + L-Cysteine <-> L-Glutamate + Mercaptopyruvate in the cytosol. Cysteine transaminase (EC 2.6.1.3), encoded by WP_007290437.1.
- ATP + GTP + H2O + Sulfate -> Adenosine 5'-phosphosulfate + GDP + Phosphate + Diphosphate in the cytosol. Sulfate adenyltransferase (EC 2.7.7.4), encoded by WP_007289426.1.
- Adenosine 5'-phosphosulfate + ATP -> ADP + H+ + 3'-Phosphoadenylyl sulfate in the cytosol. Adenylyl-sulfate kinase (EC 2.7.1.25), no gene assigned.
- 3'-Phosphoadenylyl sulfate + Reduced thioredoxin -> 2 H+ + Adenosine 3',5'-bisphosphate + Sulfite + Oxidized thioredoxin in the cytosol. Phosphoadenylyl-sulfate reductase (thioredoxin) (EC 1.8.4.8), encoded by WP_007288865.1.
- H2O + Adenosine 3',5'-bisphosphate -> AMP + Phosphate in the cytosol. 3',5'-bisphosphate nucleotidase (EC 3.1.3.7), encoded by WP_007290429.1.
- 5 H+ + 3 NADPH + Sulfite -> 3 H2O + Hydrogen sulfide + 3 NADP+ in the cytosol. Sulfite reductase  NADPH2 (EC 1.8.1.2), no gene assigned.
- Acetyl-CoA + L-Serine <-> O-Acetyl-L-serine + CoA in the cytosol. Serine O-acetyltransferase (EC 2.3.1.30), encoded by WP_007290334.1.
- O-Acetyl-L-serine + Thiosulfate -> Acetate + S-Sulfo-L-cysteine in the cytosol. O-acetyl-L-serine sulfhydrylase (EC 2.5.1.47), encoded by WP_007288437.1.

Genes: WP_007288039.1, WP_007290595.1, WP_007290641.1, WP_007290429.1, WP_007289401.1, WP_007290494.1, WP_007288845.1, WP_007289206.1, WP_007289436.1, WP_040683161.1, WP_007290437.1, WP_007288865.1, WP_007289426.1, WP_007290334.1, WP_007288437.1

Subsystem: Cysteine Metabolism